One subsystem of EMBL GEMs Nocardia brevicatena NBRC 12119, a genome-scale metabolic model of Nocardia brevicatena NBRC 12119: 12 reactions and 19 genes.
The model file names no subsystems; reactions are grouped by the subsystem or pathway that their identifiers have in BiGG, VMH, KEGG or MetaCyc, so a group may be only a fragment of its pathway.

reaction | equation | compartment | EC | gene rule | PMID
Aspartate kinase | L-Aspartate + ATP <=> 4-Phospho-L-aspartate + ADP | cytosol | 2.7.2.4 | WP_040832951.1 | -
Aspartate-semialdehyde dehydrogenase | L-Aspartate 4-semialdehyde + NADP+ + Phosphate <=> 4-Phospho-L-aspartate + H+ + NADPH | cytosol | 1.2.1.11 | WP_040832952.1 | -
Homoserine dehydrogenase (NADPH) | L-Homoserine + NADP+ <=> L-Aspartate 4-semialdehyde + H+ + NADPH | cytosol | 1.1.1.3 | WP_051161683.1 | -
Dihydrodipicolinate synthase | L-Aspartate 4-semialdehyde + Pyruvate => 2,3-Dihydrodipicolinate + H+ + 2 H2O | cytosol | - | WP_040836585.1 or WP_083865505.1 | -
Dihydrodipicolinate reductase (NADPH) | 2,3-Dihydrodipicolinate + H+ + NADPH => NADP+ + 2,3,4,5-Tetrahydrodipicolinate | cytosol | 1.3.1.26 | WP_040836680.1 | -
Tetrahydrodipicolinate succinylase | H2O + Succinyl-CoA + 2,3,4,5-Tetrahydrodipicolinate => CoA + N-Succinyl-2-L-amino-6-oxoheptanedioate | cytosol | 2.3.1.117 | WP_040837837.1 or WP_040840450.1 | -
Succinyldiaminopimelate transaminase | 2-Oxoglutarate + N-Succinyl-LL-2,6-diaminoheptanedioate <=> L-Glutamate + N-Succinyl-2-L-amino-6-oxoheptanedioate | cytosol | 2.6.1.17 | WP_040833270.1 or WP_040837680.1 | -
Homoserine kinase | ATP + L-Homoserine => ADP + H+ + O-Phospho-L-homoserine | cytosol | 2.7.1.39 | WP_040833851.1 | -
Threonine synthase | H2O + O-Phospho-L-homoserine => Phosphate + L-Threonine | cytosol | 4.2.3.1 | WP_040833808.1 | -
Succinyl-diaminopimelate desuccinylase | H2O + N-Succinyl-LL-2,6-diaminoheptanedioate => LL-2,6-Diaminoheptanedioate + Succinate | cytosol | 3.5.1.18 | WP_040833377.1 or WP_040837668.1 or WP_051161944.1 | -
Diaminopimelate epimerase | LL-2,6-Diaminoheptanedioate <=> Meso-2,6-Diaminoheptanedioate | cytosol | 5.1.1.7 | WP_040836661.1 | -
Diaminopimelate decarboxylase | Meso-2,6-Diaminoheptanedioate + H+ => CO2 + L-Lysine | cytosol | 4.1.1.20 | WP_040833807.1 or WP_083864869.1 or WP_083865354.1 | -

Genes: WP_040832952.1, WP_040832951.1, WP_040833807.1, WP_083864869.1, WP_083865354.1, WP_040836661.1, WP_040836680.1, WP_040836585.1, WP_083865505.1, WP_051161683.1, WP_040833851.1, WP_040833377.1, WP_040837668.1, WP_051161944.1, WP_040833270.1, WP_040837680.1, WP_040837837.1, WP_040840450.1, WP_040833808.1

Subsystem: Threonine and Lysine Metabolism